Starch and sucrose metabolism in Bacteroides fragilis ERR2221298
Subsystem of AGORA2 Bacteroides fragilis ERR2221298, a genome-scale metabolic model of Bacteroides fragilis ERR2221298, version 2.01. It holds 22 reactions and 21 genes.

reaction | equation | compartment | EC | gene rule | PMID
Alpha-Amylase, Extracellular (Strch1 -> Strch2), periplasmatic | 8 H2O + starch, structure 1 (1,6-{7[1,4-Glc], 4[1,4-Glc]}) -> 8 D-glucose + starch, structure 2 (1,6-{2[1,4-Glc], [1,4-Glc]}) | periplasm | - | - | -
Oligo-1, 6-Glucosidase (Strch2 ->Strch3), Extracellular, periplasmatic | H2O + starch, structure 2 (1,6-{2[1,4-Glc], [1,4-Glc]}) -> D-glucose + Maltose | periplasm | - | - | -
Alpha-Amylase, Extracellular (Glygn2 -> Glygn4), periplasmatic | glycogen, structure 2 (glycogenin-1,6-{7[1,4-Glc], 4[1,4-Glc]}) + 8 H2O -> 8 D-glucose + glycogen, structure 4 (glycogenin-1,6-{2[1,4-Glc], [1,4-Glc]}) | periplasm | - | - | -
Oligo-1, 6-Glucosidase (Glygn4 -> Glygn5), Extracellular, periplasmatic | glycogen, structure 4 (glycogenin-1,6-{2[1,4-Glc], [1,4-Glc]}) + H2O -> D-glucose + glycogen, structure 5 (glycogenin-2[1,4-Glc]) | periplasm | - | - | -
Glucoamylase, Extracellular (Glygn5 -> Malt), periplasmatic | glycogen, structure 5 (glycogenin-2[1,4-Glc]) + H2O -> Tyr-194 of apo-glycogenin protein (primer for glycogen synthesis) + Maltose | periplasm | - | - | -
Amylopectin hydrolysis, periplasmatic | Amylopectin, 900 repeat units + 299 H2O -> 300 maltotriose | periplasm | - | - | -
amylose hydrolysis by alpha-1,4-amylase, periplasmatic | amylose (n=300 repeat units, alpha-1,4-glc) + 199 H2O -> 100 D-glucose + 100 Maltose | periplasm | - | - | -
1,4-beta-D-Glucan glucohydrolase | cellobiose + H2O -> 2 D-glucose | cytosol | 3.2.1.21 | ERR2221298.contigs.RAST.CDS.3365 or ERR2221298.contigs.RAST.CDS.1344 or ERR2221298.contigs.RAST.CDS.2722 or ERR2221298.contigs.RAST.CDS.1400 or ERR2221298.contigs.RAST.CDS.173 or ERR2221298.contigs.RAST.CDS.3465 or ERR2221298.contigs.RAST.CDS.3460 | -
beta-glucosidase (methyl-alpha-D-glucoside) | H2O + alpha-Methyl-D-glucoside <-> D-glucose + methanol | cytosol | 3.2.1.21 | ERR2221298.contigs.RAST.CDS.173 or ERR2221298.contigs.RAST.CDS.1400 or ERR2221298.contigs.RAST.CDS.3465 or ERR2221298.contigs.RAST.CDS.1344 or ERR2221298.contigs.RAST.CDS.3365 or ERR2221298.contigs.RAST.CDS.2722 or ERR2221298.contigs.RAST.CDS.3460 | -
beta-glucosidase | H2O + beta-Methylglucoside <-> D-glucose + methanol | cytosol | 3.2.1.21 | ERR2221298.contigs.RAST.CDS.173 or ERR2221298.contigs.RAST.CDS.1400 or ERR2221298.contigs.RAST.CDS.3465 or ERR2221298.contigs.RAST.CDS.1344 or ERR2221298.contigs.RAST.CDS.3365 or ERR2221298.contigs.RAST.CDS.2722 or ERR2221298.contigs.RAST.CDS.3460 | -
Maltose phosphorylase | Maltose + phosphate <-> beta D-Glucose 1-phosphate + D-glucose | cytosol | 2.4.1.8 | ERR2221298.contigs.RAST.CDS.3724 and ERR2221298.contigs.RAST.CDS.3724 | -
alpha,alpha-Trehalose:orthophosphate beta-D-glucosyltransferase | phosphate + Trehalose <-> beta D-Glucose 1-phosphate + D-glucose | cytosol | 2.4.1.64 | ERR2221298.contigs.RAST.CDS.3724 and ERR2221298.contigs.RAST.CDS.3724 | -
Maltodextrin glucosidase (dextrin) | Dextrin + 5 H2O -> 6 D-glucose | cytosol | 3.2.1.20 | - | -
glycogen phosphorylase | Glycogen + phosphate -> D-Glucose 1-phosphate | cytosol | - | ERR2221298.contigs.RAST.CDS.2158 | -
Glucose-1-phosphate cytidylyltransferase (EC 2.7.7.33) | CTP + D-Glucose 1-phosphate + H+ <-> CDPglucose + Diphosphate | cytosol | 2.7.7.33 | ERR2221298.contigs.RAST.CDS.3201 or ERR2221298.contigs.RAST.CDS.17 | -
Maltodextrin Glucosidase (Maltotriose) | H2O + maltotriose -> D-glucose + Maltose | cytosol | 3.2.1.20 | - | -
Amylomaltase (maltotriose) | Maltose + maltotriose -> D-glucose + Maltotetraose | cytosol | 2.4.1.25 | ERR2221298.contigs.RAST.CDS.3373 | -
Amylomaltase (maltotetraose) | Maltose + Maltotetraose -> D-glucose + maltopentaose | cytosol | 2.4.1.25 | ERR2221298.contigs.RAST.CDS.3373 | -
Amylomaltase (maltopentaose) | Maltose + maltopentaose -> D-glucose + Maltohexaose | cytosol | 2.4.1.25 | ERR2221298.contigs.RAST.CDS.3373 | -
Amylomaltase (maltohexaose) | Maltose + Maltohexaose -> D-glucose + maltoheptaose | cytosol | 2.4.1.25 | ERR2221298.contigs.RAST.CDS.3373 | -
Alpha-Glucosidase | H2O + Maltose -> 2 D-glucose | cytosol | 3.2.1.20 | (ERR2221298.contigs.RAST.CDS.1838 or ERR2221298.contigs.RAST.CDS.1188 or ERR2221298.contigs.RAST.CDS.3959 or ERR2221298.contigs.RAST.CDS.3032) or (ERR2221298.contigs.RAST.CDS.3895 or ERR2221298.contigs.RAST.CDS.2214 or ERR2221298.contigs.RAST.CDS.4021) | -
maltose O-acetyltransferase | Acetyl-CoA + Maltose <-> Acetyl-maltose + CoA | cytosol | 2.3.1.79 | ERR2221298.contigs.RAST.CDS.1223 or ERR2221298.contigs.RAST.CDS.1154 | -